L-histidine biosynthesis in Sinorhizobium americanum

Class: Amino-acid biosynthesis. Proteins placed by automatic annotation (unreviewed entries).

Sub-pathway: L-histidine from 5-phospho-alpha-D-ribose 1-diphosphate
Step 1 of 9: ATP phosphoribosyltransferase (EC 2.4.2.17). Genes: hisG (SAMCFNEI73_Ch0825, A0A1L3LJ85)
  1-(5-phospho-beta-D-ribosyl)-ATP + diphosphate = 5-phospho-alpha-D-ribose 1-diphosphate + ATP [RHEA:18473]
Step 2 of 9: phosphoribosyl-ATP diphosphatase (EC 3.6.1.31). Genes: hisE (SAMCFNEI73_Ch0050, A0A1L3LGZ7)
  1-(5-phospho-beta-D-ribosyl)-ATP + H2O = 1-(5-phospho-beta-D-ribosyl)-5'-AMP + diphosphate + H(+) [RHEA:22828]
Step 3 of 9: phosphoribosyl-AMP cyclohydrolase (EC 3.5.4.19); phosphoribosyl-ATP diphosphatase (EC 3.6.1.31). Genes: hisI (SAMCFNEI73_Ch1547, A0A1L3LL73)
  1-(5-phospho-beta-D-ribosyl)-5'-AMP + H2O = 1-(5-phospho-beta-D-ribosyl)-5-[(5-phospho-beta-D-ribosylamino)methylideneamino]imidazole-4-carboxamide [RHEA:20049]
  1-(5-phospho-beta-D-ribosyl)-ATP + H2O = 1-(5-phospho-beta-D-ribosyl)-5'-AMP + diphosphate + H(+) [RHEA:22828]
Step 4 of 9: 1-(5-phosphoribosyl)-5-[(5-phosphoribosylamino)methylideneamino]imidazole-4-carboxamide isomerase (EC 5.3.1.16). Genes: hisA (SAMCFNEI73_Ch0052, A0A1L3LH13)
  1-(5-phospho-beta-D-ribosyl)-5-[(5-phospho-beta-D-ribosylamino)methylideneamino]imidazole-4-carboxamide = 5-[(5-phospho-1-deoxy-D-ribulos-1-ylimino)methylamino]-1-(5-phospho-beta-D-ribosyl)imidazole-4-carboxamide [RHEA:15469]
Step 5 of 9: imidazole glycerol-phosphate synthase (EC 4.3.2.10). Genes: hisF (SAMCFNEI73_Ch0051, A0A1L3LH91)
  5-[(5-phospho-1-deoxy-D-ribulos-1-ylimino)methylamino]-1-(5-phospho-beta-D-ribosyl)imidazole-4-carboxamide + L-glutamine = D-erythro-1-(imidazol-4-yl)glycerol 3-phosphate + 5-amino-1-(5-phospho-beta-D-ribosyl)imidazole-4-carboxamide + L-glutamate + H(+) [RHEA:24793]
Step 5 of 9: imidazole glycerol-phosphate synthase (EC 4.3.2.10); glutaminase (EC 3.5.1.2). Genes: hisH (SAMCFNEI73_Ch0053, A0A1L3LH85)
  5-[(5-phospho-1-deoxy-D-ribulos-1-ylimino)methylamino]-1-(5-phospho-beta-D-ribosyl)imidazole-4-carboxamide + L-glutamine = D-erythro-1-(imidazol-4-yl)glycerol 3-phosphate + 5-amino-1-(5-phospho-beta-D-ribosyl)imidazole-4-carboxamide + L-glutamate + H(+) [RHEA:24793]
  L-glutamine + H2O = L-glutamate + NH4(+) [RHEA:15889]
Step 6 of 9: imidazoleglycerol-phosphate dehydratase (EC 4.2.1.19). Genes: hisB (SAMCFNEI73_Ch0055, A0A1L3LH42)
  D-erythro-1-(imidazol-4-yl)glycerol 3-phosphate = 3-(imidazol-4-yl)-2-oxopropyl phosphate + H2O [RHEA:11040]
Step 7 of 9: histidinol-phosphate transaminase (EC 2.6.1.9). Genes: hisC (SAMCFNEI73_Ch3032, A0A1L3LQE2), hisC (SAMCFNEI73_Ch3652, A0A1L3LS48), hisC (SAMCFNEI73_pB0062, A0A1L3LT57)
  L-histidinol phosphate + 2-oxoglutarate = 3-(imidazol-4-yl)-2-oxopropyl phosphate + L-glutamate [RHEA:23744]
Step 8 of 9: histidinol-phosphatase (EC 3.1.3.15). Genes: hisN (SAMCFNEI73_Ch3248, A0A1L3LQZ6)
  L-histidinol phosphate + H2O = L-histidinol + phosphate [RHEA:14465]
Step 9 of 9: histidinol dehydrogenase (EC 1.1.1.23). Genes: hisD (SAMCFNEI73_Ch0580, A0A1L3LIK0)
  L-histidinol + 2 NAD(+) + H2O = L-histidine + 2 NADH + 3 H(+) [RHEA:20641]

Not placed at a step:
Other members. Genes: hisZ (SAMCFNEI73_Ch0824, A0A1L3LJ82)
